L-proline degradation into L-glutamate in Thioalkalivibrio paradoxus ARh 1

Class: Amino-acid degradation. Proteins placed by automatic annotation (unreviewed entries).

Sub-pathway: L-glutamate from L-proline
Step 2 of 2: L-glutamate gamma-semialdehyde dehydrogenase (EC 1.2.1.88); proline dehydrogenase (EC 1.5.5.2). Genes: THITH_07475 (W0DMK7)
  L-glutamate 5-semialdehyde + NAD(+) + H2O = L-glutamate + NADH + 2 H(+) [RHEA:30235]
  L-proline + a quinone = (S)-1-pyrroline-5-carboxylate + a quinol + H(+) [RHEA:23784]
